# Coenzyme metabolism > iron-sulfur cluster assembly machinery > plastid-to-cytosol iron-sulfur cluster transfer > transfer factor (NEET)

Organism: Utricularia gibba
Source: MapMan bin assignment (PLAZA 5.0)

Genes assigned to this bin (1):
- unitig_52.g17755

Identifier: 7.11.4.1
Parent bin: Coenzyme metabolism > iron-sulfur cluster assembly machinery > plastid-to-cytosol iron-sulfur cluster transfer
